# Nitrogen metabolism - Kosakonia styphnolobii
KEGG pathway ksy00910
Organism: Kosakonia styphnolobii (Prokaryotes > Bacteria > Enterobacteria > Kosakonia)
Derived from the reference map by orthology, which does not show that the pathway is active here.
Only part of this genome's gene assignments is listed here.
Class: Metabolism > Energy metabolism

The biological process of the nitrogen cycle is a complex interplay among different microorganisms catalyzing different reactions, where nitrogen is found in various oxidation states ranging from +5 in nitrate to -3 in ammonia. The core nitrogen cycle involves four reduction pathways and two oxidation pathways. Nitrogen fixation is the process of reducing atmospheric molecular nitrogen to ammonia, a biologically useful reduced form incorporated into amino acids and other vital compounds. The ability of fixing atmospheric nitrogen by the nitrogenase enzyme complex is present in restricted prokaryotes (diazotrophs). The other reduction pathways are assimilatory nitrate reduction and dissimilatory nitrate reduction both for conversion to ammonia, and denitrification. Denitrification is a respiration in which nitrate or nitrite is reduced as a terminal electron acceptor under low oxygen or anoxic conditions, producing gaseous nitrogen compounds (N2, NO and N2O) to the atmosphere. The two oxidation pathways are nitrification and anaerobic ammonium oxidation (anammox). Nitrification is the oxidation of ammonia (NH3) with oxygen into nitrite followed by the oxidation of nitrite into nitrate. The first step is performed by ammonia-oxidizing microorganisms (e.g., Nitrosomonas and Nitrosococcus) and the second step by nitrite-oxidizing microorganisms (e.g., Nitrobacter). Anammox is a biochemical process of oxidizing ammonium (NH4+) into dinitrogen gas (N2) using nitrite as an electron acceptor. It occurs in the anammoxosome, a membrane bound compartment inside the cytoplasm, of anammox bacteria (e.g., Planctomycetes).

Dissimilatory nitrate reduction, nitrate => ammonia (module M00530, complete in this genome)
(1) Nitrate => Nitrite. Nitrite + Acceptor + H2O <=> Nitrate + Reduced acceptor (R00798, EC 1.7.99.-). Catalysed by nitrate reductase gamma subunit: narI (Q5705_18205). Alternatively: Nitrate + Hydroquinone <=> Nitrite + Quinone + H2O (R09497, EC 1.7.5.1). Catalysed by nitrate reductase gamma subunit: narI.
(2) Nitrite => Ammonia. Reaction R00787 or R05712.

Further reactions
- Ammonia => L-Glutamine. ATP + L-Glutamate + Ammonia <=> ADP + Orthophosphate + L-Glutamine (R00253, EC 6.3.1.2). Catalysed by glutamine synthetase: glnA (Q5705_18730).
- L-Glutamate <=> Ammonia. L-Glutamate + NADP+ + H2O <=> 2-Oxoglutarate + Ammonia + NADPH + H+ (R00248, EC 1.4.1.13, 1.4.1.4). Catalysed by glutamate dehydrogenase (NADP+): gdhA (Q5705_00705); glutamate synthase (NADPH) large chain: gltB (Q5705_13585).
- L-Glutamine => L-Glutamate. 2 L-Glutamate + NADP+ <=> L-Glutamine + 2-Oxoglutarate + NADPH + H+ (R00114, EC 1.4.1.13). Catalysed by glutamate synthase (NADPH) large chain: gltB.
- Hydroxylamine => Ammonia. Ammonia + NAD+ + H2O <=> Hydroxylamine + NADH + H+ (R00143, EC 1.7.99.1). Catalysed by hydroxylamine reductase: hcp (Q5705_08240).

Other genes on the map
- Q5705_18185: NarK family nitrate/nitrite MFS transporter [K02575]

Modules complete in this genome
- Dissimilatory nitrate reduction, nitrate => ammonia (M00530)
